7-cyano-7-deazaguanine biosynthesis in Schinkia azotoformans LMG 9581

Class: Purine metabolism. Proteins placed by automatic annotation (unreviewed entries).

Member: 6-carboxytetrahydropterin synthase (EC 4.1.2.50). Genes: BAZO_04670 (K6E4X0)
  7,8-dihydroneopterin 3'-triphosphate + H2O = 6-carboxy-5,6,7,8-tetrahydropterin + triphosphate + acetaldehyde + 2 H(+) [RHEA:27966]
Member: 7-carboxy-7-deazaguanine synthase (EC 4.3.99.3). Genes: queE (BAZO_04675, K6D701)
  6-carboxy-5,6,7,8-tetrahydropterin + H(+) = 7-carboxy-7-carbaguanine + NH4(+) [RHEA:27974]
Member: 7-cyano-7-deazaguanine synthase (EC 6.3.4.20). Genes: queC (BAZO_04665, K6CAY5)
  7-carboxy-7-carbaguanine + NH4(+) + 2 ATP = 7-cyano-7-carbaguanine + 2 AMP + 2 diphosphate + 2 H(+) [RHEA:27982]
